A KEGG organism pathway
Organism: Ciconia boyciana (Oriental stork) (Eukaryotes > Animals > Birds > other Neoaves)
Genes are placed on KEGG's reference pathway by orthology. The organism may not use every step.
Only part of this genome's gene assignments is listed here.

Interactions and regulation (reference wiring, genes placed by orthology)
* Key: -> activation, -| inhibition, => induced expression, =| repressed expression, --- binding, -+- dissociation, ..> indirect effect, -/- lost interaction, ... state change.
* TGFBR1/TGFBR2/140657340 [TGFBR2] phosphorylates SMAD2/SMAD3
* the complex of SH3KBP1 + SH3GL1 group (SH3GL1, SH3GL2, SH3GL3, SH3GLB1, SH3GLB2) + CBL --- EGFR group (EGFR, PDGFRA, FGFR2, FGFR3, FGFR4, IGF1R)
* the complex of EPN2/EPN3 + EPS15L1/EPS15 --- EGFR group
* the complex of CLTA group (CLTA, CLTB, CLTCL1, CLTC) + AP2A1 group (AP2A1, AP2A2, AP2B1, AP2M1, AP2S1) --- EHD2
* CBL group (CBL, NEDD4, NEDD4L, MDM2, TRAF6, RNF41, ITCH, SMURF1, SMURF2, WWP1) ubiquitinates EGFR group
* DAB2 --- LDLR
* The complex of GRK1 group (GRK1, GRK7, GRK2, GRK3, GRK4, GRK5, GRK6, 140643900 [GRK4_5_6]) + ARRB2/ARRB1 phosphorylates CXCR4 group (CXCR4, 140647072 [CCR5], 140648189 [CCR5], 140657426 [CXCR2])
* RHOA --- IL2RB/IL2RG/140653371 [IL2RA]
* SRC phosphorylates CAV1/CAV2/CAV3
* RAB11FIP1/RAB11FIP5/RAB11FIP2 --- RAB11A/RAB11B/140644010 [RAB11A]
* VPS45 --- RBSN
* RBSN --- RAB4A
* RAB4A --- RUFY2/RUFY1
* CHMP5 --- VPS4B/VPS4A
* CHMP7 --- CHMP4C
* CHMP4C --- PDCD6IP
* CHMP1A/CHMP1B --- VPS4B/VPS4A; CHMP2A/CHMP2B
* HGS --- STAM/STAM2
* MVB12A/MVB12B --- PDCD6IP

Genes
* PIP5K1C (140643684): 1-phosphatidylinositol-4-phosphate 5-kinase [K00889; EC 2.7.1.68]
* PIP5K1A (140644057): 1-phosphatidylinositol-4-phosphate 5-kinase [K00889; EC 2.7.1.68]
* PIP5K1B (140650626): 1-phosphatidylinositol-4-phosphate 5-kinase [K00889; EC 2.7.1.68]
* GRK1 (140645318): rhodopsin kinase [K00909; EC 2.7.11.14]
* GRK7 (140653893): rhodopsin kinase [K00909; EC 2.7.11.14]
* GRK2 (140653296): beta-adrenergic-receptor kinase [K00910; EC 2.7.11.15]
* GRK3 (140659824): beta-adrenergic-receptor kinase [K00910; EC 2.7.11.15]
* PLD1 (140653823): phospholipase D1/2 [K01115; EC 3.1.4.4]
* DNM3 (140654046): dynamin 1/3 [K01528; EC 3.6.5.5]
* DNM1 (140661319): dynamin 1/3 [K01528; EC 3.6.5.5]
* HRAS (140653532): GTPase HRas [K02833]
* TRAF6 (140652657): TNF receptor-associated factor 6 [K03175; EC 2.3.2.27]
* HSPA8 (140661918): heat shock 70kDa protein 1/6/8 [K03283]
* 140647072: C-C chemokine receptor type 5-like [K04180]
* 140648189: C-C chemokine receptor type 5-like [K04180]
* CXCR4 (140657414): (RefSeq) C-X-C chemokine receptor type 4 [K04189]
* PARD3 (140648505): partitioning defective protein 3 [K04237]
* EGFR (140648055): epidermal growth factor receptor [K04361; EC 2.7.10.1]
* PDGFRA (140651699): (RefSeq) platelet-derived growth factor receptor alpha [K04363; EC 2.7.10.1]
* TGFBR2 (140648236): TGF-beta receptor type-2 [K04388; EC 2.7.11.30]
* 140657340: TGF-beta receptor type-2 [K04388; EC 2.7.11.30]
* CDC42 (140661574): cell division control protein 42 [K04393]
* ARRB2 (140645298): beta-arrestin [K04439]
* ARRB1 (140646677): beta-arrestin [K04439]
* SMAD2 (140650572): mothers against decapentaplegic homolog 2 [K04500]
* RHOA (140658286): Ras homolog gene family, member A [K04513]
* CLTA (140651030): clathrin light chain A [K04644]
* CLTB (140657138): clathrin light chain B [K04645]
* CLTCL1 (140659721): clathrin heavy chain [K04646]
* CLTC (140660997): clathrin heavy chain [K04646]
* TGFBR1 (140648088): TGF-beta receptor type-1 [K04674; EC 2.7.11.30]
* SMURF1 (140658871): E3 ubiquitin ligase SMURF1/2 [K04678; EC 2.3.2.26]
* SMURF2 (140660615): E3 ubiquitin ligase SMURF1/2 [K04678; EC 2.3.2.26]
* ZFYVE16 (140651330): MAD, mothers against decapentaplegic interacting protein [K04679]
* ZFYVE9 (140654949): MAD, mothers against decapentaplegic interacting protein [K04679]
* STAM (140648434): signal transducing adaptor molecule [K04705]
* STAM2 (140657570): signal transducing adaptor molecule [K04705]
* CBL (140661782): E3 ubiquitin-protein ligase CBL [K04707; EC 2.3.2.27]
* 140657426: C-X-C chemokine receptor type 2-like isoform X1 [K05050]
* 140653371: interleukin-2 receptor subunit alpha-like [K05068]
* IL2RB (140655339): (RefSeq) interleukin-2 receptor subunit beta [K05069]
* IL2RG (140658491): (RefSeq) cytokine receptor common subunit gamma isoform X1 [K05070]
* IGF1R (140655648): (RefSeq) insulin-like growth factor 1 receptor isoform X1 [K05087; EC 2.7.10.1]
* FGFR2 (140655882): (RefSeq) fibroblast growth factor receptor 2 isoform X1 [K05093; EC 2.7.10.1]
* FGFR3 (140652203): (RefSeq) fibroblast growth factor receptor 3 isoform X1 [K05094; EC 2.7.10.1]
* FGFR4 (140657120): (RefSeq) fibroblast growth factor receptor 4 isoform X1 [K05095; EC 2.7.10.1]
* ITCH (140659343): E3 ubiquitin-protein ligase Itchy [K05632; EC 2.3.2.26]
* WWP1 (140647536): NEDD4-like E3 ubiquitin-protein ligase WWP1 [K05633; EC 2.3.2.26]
* SRC (140659348): tyrosine-protein kinase Src [K05704; EC 2.7.10.2]
* GIT1 (140660848): G protein-coupled receptor kinase interactor 1 [K05737]
* ARPC5 (140654459): actin related protein 2/3 complex, subunit 5 [K05754]
* ARPC5L (140661380): actin related protein 2/3 complex, subunit 5 [K05754]
* ARPC3 (140660130): actin related protein 2/3 complex, subunit 3 [K05756]
* ARPC1B (140659133): actin related protein 2/3 complex, subunit 1A/1B [K05757]
* ARPC1A (140659223): actin related protein 2/3 complex, subunit 1A/1B [K05757]
* ARPC2 (140657751): actin related protein 2/3 complex, subunit 2 [K05758]
* PRKCI (140654044): atypical protein kinase C iota type [K06069; EC 2.7.11.13]
* PARD6G (140647813): partitioning defective protein 6 [K06093]
* PARD6A (140656524): partitioning defective protein 6 [K06093]
* PARD6B (140659351): partitioning defective protein 6 [K06093]
* CAV1 (140651729): caveolin 1 [K06278]
* TFRC (140653928): (RefSeq) transferrin receptor protein 1 [K06503]
* IGF2R (140649266): (RefSeq) cation-independent mannose-6-phosphate receptor [K06564]
* MDM2 (140652474): E3 ubiquitin-protein ligase Mdm2 [K06643; EC 2.3.2.27]
* 140644854: class I histocompatibility antigen, F10 alpha chain-like [K06751]
* RAB35 (140659959): Ras-related protein Rab-35 [K07876]
* RAB4A (140649323): Ras-related protein Rab-4A [K07879]
* RAB5A (140648263): Ras-related protein Rab-5A [K07887]
* RAB5B (140644564): Ras-related protein Rab-5B [K07888]
* RAB5C (140662552): Ras-related protein Rab-5C [K07889]
* RAB31 (140647762): Ras-related protein Rab-22 [K07891]
* RAB22A (140659620): Ras-related protein Rab-22 [K07891]
* RAB7A (140658133): Ras-related protein Rab-7A [K07897; EC 3.6.5.2]
* RAB8A (140643657): Ras-related protein Rab-8A [K07901]
* RAB10 (140650157): Ras-related protein Rab-10 [K07903]
* 140644010: Ras-related protein Rab-11A [K07904]
* RAB11A (140655360): Ras-related protein Rab-11A [K07904]
* RAB11B (140643733): Ras-related protein Rab-11B [K07905]
* ARF1 (140648600): ADP-ribosylation factor 1/2 [K07937]
* ARF3 (140644420): ADP-ribosylation factor 3 [K07938]
* ARF4 (140658128): ADP-ribosylation factor 4 [K07939]
* ARF5 (140652030): ADP-ribosylation factor 5 [K07940]
* ARF6 (140652825): ADP-ribosylation factor 6 [K07941]
* 140643900: G protein-coupled receptor kinase [K08291; EC 2.7.11.16]
* GRK4 (140652068): G protein-coupled receptor kinase [K08291; EC 2.7.11.16]
* GRK5 (140655789): G protein-coupled receptor kinase [K08291; EC 2.7.11.16]
* GRK6 (140657135): G protein-coupled receptor kinase [K08291; EC 2.7.11.16]
* DNAJC6 (140654675): DnaJ homolog subfamily C member 6 [K09526]
* CAPZA1 (140643147): F-actin-capping protein subunit alpha [K10364]
* CAPZA2 (140651710): F-actin-capping protein subunit alpha [K10364]
* CAPZB (140661708): F-actin-capping protein subunit beta [K10365]
* KIF5A (140644402): kinesin family member 5 (plus-end-directed kinesin ATPase) [K10396; EC 5.6.1.3]
* KIF5B (140648498): kinesin family member 5 (plus-end-directed kinesin ATPase) [K10396; EC 5.6.1.3]
* KIF5C (140657566): kinesin family member 5 (plus-end-directed kinesin ATPase) [K10396; EC 5.6.1.3]
* NEDD4 (140655792): E3 ubiquitin-protein ligase NEDD4 [K10591; EC 2.3.2.26]
* SH3GL1 (140643459): endophilin-A [K11247]
* SH3GL2 (140651201): endophilin-A [K11247]
* SH3GL3 (140655811): endophilin-A [K11247]
* SH3GLB1 (140654495): endophilin-B1 [K11248]
* AP2A1 (140644705): AP-2 complex subunit alpha [K11824]
* AP2A2 (140652920): AP-2 complex subunit alpha [K11824]
* AP2B1 (140661066): AP-2 complex subunit beta-1 [K11825]
* AP2M1 (140654488): AP-2 complex subunit mu-1 [K11826]
* AP2S1 (140645369): AP-2 complex subunit sigma-1 [K11827]
* USP8 (140655507): ubiquitin carboxyl-terminal hydrolase 8 [K11839; EC 3.4.19.12]
* STAMBP (140643771): STAM-binding protein [K11866; EC 3.4.19.12]
* RNF41 (140644579): E3 ubiquitin-protein ligase NRDP1 [K11981; EC 2.3.2.27]
* HGS (140660533): hepatocyte growth factor-regulated tyrosine kinase substrate [K12182]
* TSG101 (140652805): ESCRT-I complex subunit TSG101 [K12183]
* VPS28 (140647307): ESCRT-I complex subunit VPS28 [K12184]
* VPS37A (140652237): ESCRT-I complex subunit VPS37 [K12185]
* VPS37C (140653652): ESCRT-I complex subunit VPS37 [K12185]
* VPS37B (140659817): ESCRT-I complex subunit VPS37 [K12185]
* VPS37D (140660799): ESCRT-I complex subunit VPS37 [K12185]
* MVB12A (140645159): ESCRT-I complex subunit MVB12 [K12186]
* MVB12B (140661140): ESCRT-I complex subunit MVB12 [K12186]
* SNF8 (140662575): ESCRT-II complex subunit VPS22 [K12188]
* VPS25 (140662484): ESCRT-II complex subunit VPS25 [K12189]
* VPS36 (140646409): ESCRT-II complex subunit VPS36 [K12190]
* CHMP2A (140644613): charged multivesicular body protein 2A [K12191]
* CHMP2B (140662436): charged multivesicular body protein 2B [K12192]
* CHMP3 (140652039): charged multivesicular body protein 3 [K12193]
* CHMP6 (140660192): charged multivesicular body protein 6 [K12195]
* VPS4B (140647935): vacuolar protein-sorting-associated protein 4 [K12196]
* VPS4A (140657131): vacuolar protein-sorting-associated protein 4 [K12196]
* CHMP1A (140656680): charged multivesicular body protein 1 [K12197]
* CHMP1B (140658747): charged multivesicular body protein 1 [K12197]
* CHMP5 (140647858): charged multivesicular body protein 5 [K12198]
* PDCD6IP (140648154): programmed cell death 6-interacting protein [K12200]
* EHD2 (140645441): EH domain-containing protein 2 [K12469]
* SH3KBP1 (140645591): SH3 domain-containing kinase-binding protein 1 [K12470]
* EPN2 (140658878): epsin [K12471]
* EPN3 (140660621): epsin [K12471]
* EPS15L1 (140643423): epidermal growth factor receptor substrate 15 [K12472]
* EPS15 (140654408): epidermal growth factor receptor substrate 15 [K12472]
* LDLR (140645099): low-density lipoprotein receptor [K12473]
* DAB2 (140650956): disabled homolog 2 [K12475]
* EHD4 (140652622): EH domain-containing protein 4 [K12477]
* EEA1 (140653279): early endosome antigen 1 [K12478]
* VPS45 (140644179): vacuolar protein sorting-associated protein 45 [K12479]
* RABEP1 (140660711): Rab GTPase-binding effector protein 1 [K12480]
* RBSN (140658090): rabenosyn-5 [K12481]
* RUFY2 (140656206): RUN and FYVE domain-containing protein 1/2 [K12482]
* RUFY1 (140656763): RUN and FYVE domain-containing protein 1/2 [K12482]
* RAB11FIP1 (140643808): Rab11 family-interacting protein 1/2/5 [K12484]
* RAB11FIP5 (140652458): Rab11 family-interacting protein 1/2/5 [K12484]
* RAB11FIP2 (140655712): Rab11 family-interacting protein 1/2/5 [K12484]
* RAB11FIP3 (140659231): Rab11 family-interacting protein 3/4 [K12485]
* RAB11FIP4 (140660450): Rab11 family-interacting protein 3/4 [K12485]
* SMAP1 (140648859): stromal membrane-associated protein [K12486]
* SMAP2 (140662020): stromal membrane-associated protein [K12486]
* GIT2 (140660077): G protein-coupled receptor kinase interactor 2 [K12487]
* ASAP1 (140647360): Arf-GAP with SH3 domain, ANK repeat and PH domain-containing protein [K12488]
* ASAP2 (140648786): Arf-GAP with SH3 domain, ANK repeat and PH domain-containing protein [K12488]
* 140659402: Arf-GAP with SH3 domain, ANK repeat and PH domain-containing protein [K12488]
* ASAP3 (140661981): Arf-GAP with SH3 domain, ANK repeat and PH domain-containing protein [K12488]
* ACAP1 (140645332): Arf-GAP with coiled-coil, ANK repeat and PH domain-containing protein [K12489]
* ACAP2 (140654147): Arf-GAP with coiled-coil, ANK repeat and PH domain-containing protein [K12489]
* ACAP3 (140661473): Arf-GAP with coiled-coil, ANK repeat and PH domain-containing protein [K12489]
* ARAP3 (140656514): Arf-GAP with Rho-GAP domain, ANK repeat and PH domain-containing protein 3 [K12490]
* AGAP3 (140648665): Arf-GAP with GTPase, ANK repeat and PH domain-containing protein 1/3/4/5/6/9/11 [K12491]
* AGAP1 (140657289): Arf-GAP with GTPase, ANK repeat and PH domain-containing protein 1/3/4/5/6/9/11 [K12491]
* ARFGAP1 (140659376): ADP-ribosylation factor GTPase-activating protein 1 [K12492]
* ARFGAP2 (140652833): ADP-ribosylation factor GTPase-activating protein 2/3 [K12493]
* ARFGAP3 (140657953): ADP-ribosylation factor GTPase-activating protein 2/3 [K12493]
* 140650966: PH and SEC7 domain-containing protein [K12494]
* PSD (140655412): PH and SEC7 domain-containing protein [K12494]
* PSD2 (140656578): PH and SEC7 domain-containing protein [K12494]
* 140645487: IQ motif and SEC7 domain-containing protein [K12495]
* IQSEC3 (140656783): IQ motif and SEC7 domain-containing protein [K12495]
* IQSEC1 (140657954): IQ motif and SEC7 domain-containing protein [K12495]
* AMPH (140647047): amphiphysin [K12562]
* BIN1 (140657331): amphiphysin [K12562]
* CAV2 (140651744): caveolin 2 [K12958]
* CAV3 (140658066): caveolin 3 [K12959]
* NEDD4L (140650476): E3 ubiquitin-protein ligase NEDD4-like [K13305; EC 2.3.2.26]
* 140646683: folate receptor gamma-like isoform X1 [K13649]
* 140649013: folate receptor gamma-like [K13649]
* CHMP7 (140643971): charged multivesicular body protein 7 [K15053]
* ACTR2 (140649736): actin-related protein 2 [K17260]
* AGAP2 (140644399): Arf-GAP with GTPase, ANK repeat and PH domain-containing protein 2 [K17848]
* 140650565: sorting nexin-1/2 [K17917]
* SNX2 (140651209): sorting nexin-1/2 [K17917]
* SNX1 (140655894): sorting nexin-1/2 [K17917]
* SNX3 (140649018): sorting nexin-3/12 [K17918]
* SNX12 (140658429): sorting nexin-3/12 [K17918]
* SNX4 (140657567): sorting nexin-4 [K17919]
* ARAP1 (140646688): Arf-GAP with Rho-GAP domain, ANK repeat and PH domain-containing protein 1 [K18439]
* ARAP2 (140651830): Arf-GAP with Rho-GAP domain, ANK repeat and PH domain-containing protein 2 [K18440]
* CYTH2 (140644715): cytohesin [K18441]
* CYTH4 (140655343): cytohesin [K18441]
* CYTH3 (140659273): cytohesin [K18441]
* CYTH1 (140660191): cytohesin [K18441]
* ARFGEF1 (140647592): brefeldin A-inhibited guanine nucleotide-exchange protein [K18442]
* ARFGEF2 (140659300): brefeldin A-inhibited guanine nucleotide-exchange protein [K18442]
* GBF1 (140655269): Golgi-specific brefeldin A-resistance guanine nucleotide exchange factor 1 [K18443]
* WASHC1 (140656746): WASH complex subunit 1 [K18461]
* WASHC2C (140656108): WASH complex subunit 2 [K18462]
* WASHC3 (140656185): WASH complex subunit 3 [K18463]
* WASHC5 (140647370): WASH complex subunit 5 [K18464]
* WASHC4 (140655863): WASH complex subunit 4 [K18465]
* VPS26A (140655740): vacuolar protein sorting-associated protein 26A/B [K18466]
* VPS26B (140661833): vacuolar protein sorting-associated protein 26A/B [K18466]
* VPS29 (140659822): vacuolar protein sorting-associated protein 29 [K18467]
* 140659853: vacuolar protein sorting-associated protein 29 [K18467]
* VPS35 (140656387): vacuolar protein sorting-associated protein 35 [K18468]
* ACTR3B (140648545): actin-related protein 3 [K18584]
* ACTR3 (140657381): actin-related protein 3 [K18584]
* PRKCZ (140661515): atypical protein kinase C zeta type [K18952; EC 2.7.11.13]
* SPART (140646432): spartin [K19366]
* SPG21 (140655680): maspardin [K19367]
* ZFYVE27 (140655946): protrudin [K19368]
* WIPF3 (140647096): WAS/WASL-interacting protein [K19475]
* WIPF1 (140657514): WAS/WASL-interacting protein [K19475]
* WIPF2 (140662415): WAS/WASL-interacting protein [K19475]
* IST1 (140656305): vacuolar protein sorting-associated protein IST1 [K19476]
* SH3GLB2 (140661109): endophilin-B2 [K21269]
* DNM2 (140645207): dynamin 2 [K23484; EC 3.6.5.5]
* SMAD3 (140655391): mothers against decapentaplegic homolog 3 [K23605]
* WASL (140651453): neural Wiskott-Aldrich syndrome protein [K23612]
* CHMP4C (140647549): charged multivesicular body protein 4C [K24782]

Name of this pathway: Endocytosis - Ciconia boyciana (Oriental stork)
KEGG pathway cboy04144
Class: Cellular Processes > Transport and catabolism

Endocytosis is a mechanism for cells to remove ligands, nutrients, and plasma membrane (PM) proteins, and lipids from the cell surface, bringing them into the cell interior. Transmembrane proteins entering through clathrin-dependent endocytosis (CDE) have sequences in their cytoplasmic domains that bind to the APs (adaptor-related protein complexes) and enable their rapid removal from the PM. In addition to APs and clathrin, there are numerous accessory proteins including dynamin. Depending on the various proteins that enter the endosome membrane, these cargoes are sorted to distinct destinations. Some cargoes, such as nutrient receptors, are recycled back to the PM. Ubiquitylated membrane proteins, such as activated growth-factor receptors, are sorted into intraluminal vesicles and eventually end up in the lysosome lumen via multivesicular endosomes (MVEs). There are distinct mechanisms of clathrin-independent endocytosis (CIE) depending upon the cargo and the cell type.
